Gut microbiome atlas model msp_0114: Cysteine and methionine metabolism
Organism: Bacteroides coprophilus (metagenomic species pangenome msp_0114)
20 reactions.
The model file names no subsystems; reactions are grouped by the subsystem or pathway that their identifiers have in BiGG, VMH, KEGG or MetaCyc, so a group may be only a fragment of its pathway.

1. serine O-acetyltransferase (rxn00423), EC 2.3.1.30
   Acetyl-CoA + L-Serine -> CoA + O-Acetyl-L-serine  (cytosol)

2. O3-Acetyl-L-serine acetate-lyase (adding hydrogen sulfide) (rxn00649), EC 2.5.1.47, 2.5.1.65, 4.2.99.8
   H2S + O-Acetyl-L-serine -> Acetate + H+ + L-Cysteine  (cytosol)

3. L-Cysteine L-homocysteine-lyase (deaminating) (rxn00566), EC 4.1.99.1, 4.4.1.1, 4.4.1.8
   H2O + L-Cysteine -> NH3 + Pyruvate + H2S  (cytosol)

4. L-Cystine Lysteine-lyase (deaminating) (rxn01735), EC 4.4.1.1, 4.4.1.8
   H2O + L-Cystine <-> NH3 + Pyruvate + Thiocysteine  (cytosol)

5. O-Acetyl-L-homoserine acetate-lyase (adding methanethiol) (rxn00952), EC 2.5.1.49, 4.2.99.8, 4.2.99.10
   H2S + O-Acetyl-L-homoserine -> Acetate + H+ + Homocysteine  (cytosol)

6. S-Adenosyl-L-methionine:L-homocysteine S-methyltransferase (rxn00452), EC 2.1.1.10
   S-Adenosyl-L-methionine + Homocysteine -> S-Adenosyl-homocysteine + L-Methionine + H+  (cytosol)

7. S-Adenosyl-L-homocysteine homocysteinylribohydrolase (rxn00143), EC 3.2.2.9
   H2O + S-Adenosyl-homocysteine <-> Adenine + S-Ribosylhomocysteine  (cytosol)

8. Methylthioadenosine methylthioribohydrolase (rxn01021), EC 3.2.2.16, 3.2.2.9
   H2O + 5-Methylthioadenosine <-> Adenine + 5-Methylthio-D-ribose  (cytosol)

9. ATP:L-methione S-adenosyltransferase (rxn00126), EC 2.5.1.6
   H2O + ATP + L-Methionine <-> Phosphate + PPi + S-Adenosyl-L-methionine  (cytosol)

10. S-Adenosyl-L-methionine:DNA (cytosine-5-)-methyltransferase (rxn06799), EC 2.1.1.37
   S-Adenosyl-L-methionine + DNA cytosine -> S-Adenosyl-homocysteine + H+ + DNA 5-methylcytosine  (cytosol)

11. 2-keto-4-methylthiobutyrate transamination (rxn05108), EC 2.6.1.5, 2.6.1.57
   L-Glutamate + 4-methylthio 2-oxobutyrate <-> 2-Oxoglutarate + L-Methionine  (cytosol)

12. L-Cysteine:2-oxoglutarate aminotransferase (rxn00647), EC 2.6.1.3, 2.6.1.1
   2-Oxoglutarate + L-Cysteine <-> L-Glutamate + Mercaptopyruvate  (cytosol)

13. L-Cysteate:2-oxoglutarate aminotransferase (rxn01757), EC 2.6.1.1
   2-Oxoglutarate + L-Cysteate <-> L-Glutamate + 3-Sulfopyruvate  (cytosol)

14. 3-Sulfino-L-alanine:2-oxoglutarate aminotransferase (rxn01906), EC 2.6.1.1
   L-Glutamate + 3-Sulfinopyruvate -> 2-Oxoglutarate + 3-Sulfinoalanine  (cytosol)

15. 5-Methyltetrahydrofolate:L-homocysteine S-methyltransferase (rxn00693), EC 2.1.1.13, 2.1.1.14
   5-Methyltetrahydrofolate + Homocysteine -> L-Methionine + Tetrahydrofolate  (cytosol)

16. L-Serine hydro-lyase (deaminating) (rxn00426), EC 4.3.1.17
   L-Serine <-> H2O + Dehydroalanine  (cytosol)

17. Acetyl-CoA:L-homoserine O-acetyltransferase (rxn01303), EC 2.3.1.31
   Acetyl-CoA + L-Homoserine -> CoA + O-Acetyl-L-homoserine  (cytosol)

18. O-Acetyl-L-homoserine acetate-lyase (adding methanethiol) (rxn06078), EC 2.5.1.49
   H2S2O3 + O-Acetyl-L-homoserine + trdrd -> Acetate + Sulfite + Homocysteine + trdox  (cytosol)

19. Succinyl-CoA:L-homoserine O-succinyltransferase (rxn01304), EC 2.3.1.46
   Succinyl-CoA + L-Homoserine -> CoA + O-Succinyl-L-homoserine  (cytosol)

20. L-methionine:oxidized-thioredoxin S-oxidoreductase (rxn06077), EC 1.8.4.13, 1.8.4.14
   L-Methionine S-oxide + trdrd -> H2O + L-Methionine + trdox  (cytosol)